A KEGG organism pathway
Organism: Kwoniella europaea (Eukaryotes > Fungi > Basidiomycetes > Tremellomycetes)
Projected from a reference pathway through KEGG orthologs, so not all of it need apply to this organism.

## Reaction sequence 1 (genes listed for only part of it)
Step 1: D-Glucose 1-phosphate => UDP-glucose. UTP + D-Glucose 1-phosphate <=> Diphosphate + UDP-glucose (R00289, EC 2.7.7.9). Catalysed by UTP--glucose-1-phosphate uridylyltransferase: V865_007491 (91106292).
Step 2: UDP-glucose => UDP-glucuronate. UDP-glucose + H2O + 2 NAD+ <=> UDP-glucuronate + 2 NADH + 2 H+ (R00286, EC 1.1.1.22). Catalysed by UDPglucose 6-dehydrogenase: V865_002488 (91101292).
Step 3: UDP-glucuronate <=> beta-D-Glucuronoside. Reaction R01383. No gene is listed for this step.
Step 4: beta-D-Glucuronoside => D-Glucuronate. H2O + beta-D-Glucuronoside <=> D-Glucuronate + Alcohol (R01478, EC 3.2.1.31). Catalysed by beta-glucuronidase: V865_003427 (91102231).
Step 5: D-Glucuronate <=> L-Gulonate. L-Gulonate + NADP+ <=> D-Glucuronate + NADPH + H+ (R01481, EC 1.1.1.2). Catalysed by alcohol dehydrogenase (NADP+): V865_003131 (91101935), V865_003618 (91102421), V865_005297 (91104098), V865_005846 (91104647), V865_006572 (91105373).
Step 6: L-Gulonate <=> L-Gulono-1,4-lactone. L-Gulono-1,4-lactone + H2O <=> L-Gulonate (R02933, EC 3.1.1.17). Catalysed by gluconolactonase: V865_003415 (91102219), V865_003958 (91102760), V865_005621 (91104422).
Step 7: L-Gulono-1,4-lactone => Ascorbate. L-Gulono-1,4-lactone + Oxygen <=> L-xylo-Hexulonolactone + Hydrogen peroxide (R03184, EC 1.1.3.8). Catalysed by L-gulonolactone oxidase: V865_003167 (91101971). Then: Ascorbate <=> L-xylo-Hexulonolactone (R00647). Non-enzymatic. Alternatively: L-Gulono-1,4-lactone + Oxygen <=> Ascorbate + Hydrogen peroxide (R10053, EC 1.1.3.8). Catalysed by L-gulonolactone oxidase: V865_003167.

## Further reactions
- myo-Inositol => D-Glucuronate. myo-Inositol + Oxygen <=> D-Glucuronate + H2O (R01184, EC 1.13.99.1). Catalysed by inositol oxygenase: V865_004614 (91103415).
- D-Glucuronolactone <=> D-Glucarate. D-Glucuronolactone + NAD+ + 2 H2O <=> D-Glucarate + NADH + H+ (R02957, EC 1.2.1.3). Catalysed by aldehyde dehydrogenase (NAD+): V865_000009 (91098813), V865_000375 (91099179), V865_004596 (91103397), V865_005263 (91104064); aldehyde dehydrogenase family 7 member A1: V865_006598 (91105399).
- 2,5-Dioxopentanoate <=> 2-Oxoglutarate. 2,5-Dioxopentanoate + NADP+ + H2O <=> 2-Oxoglutarate + NADPH + H+ (R00264, EC 1.2.1.3). Catalysed by aldehyde dehydrogenase (NAD+): V865_000009, V865_000375, V865_004596, V865_005263.

This pathway is Ascorbate and aldarate metabolism - Kwoniella europaea.
KEGG pathway ker00053
Class: Metabolism > Carbohydrate metabolism
